A KEGG organism pathway
Organism: Stieleria neptunia (Prokaryotes > Bacteria > Planctomycetota > Stieleria)
Derived from the reference map by orthology, which does not show that the pathway is active here.

[Genes]
* recJ (Enr13x_00440): Single-stranded-DNA-specific exonuclease RecJ [K07462; EC 3.1.-.-]
* ssb (Enr13x_39650): Single-stranded DNA-binding protein [K03111]
* recO (Enr13x_13620): DNA repair protein RecO [K03584]
* recR (Enr13x_33490): Recombination protein RecR [K06187]
* recA (Enr13x_00160): Protein RecA [K03553]
* polA (Enr13x_29200): DNA polymerase I [K02335; EC 2.7.7.7]
* ruvA (Enr13x_63040): Holliday junction ATP-dependent DNA helicase RuvA [K03550]
* ruvB_1 (Enr13x_49900): Holliday junction ATP-dependent DNA helicase RuvB [K03551; EC 5.6.2.4]
* ruvC (Enr13x_63060): Crossover junction endodeoxyribonuclease RuvC [K01159; EC 3.1.21.10]
* recG (Enr13x_33920): ATP-dependent DNA helicase RecG [K03655; EC 5.6.2.4]
* dnaE (Enr13x_51000): DNA polymerase III subunit alpha [K02337; EC 2.7.7.7]
* dnaN (Enr13x_00020): DNA polymerase III subunit beta [K02338; EC 2.7.7.7]
* dnaX_1 (Enr13x_11320): DNA polymerase III subunit tau [K02343; EC 2.7.7.7]
* Enr13x_68340: DNA polymerase III subunit delta [K02340; EC 2.7.7.7]
* dnaX_2 (Enr13x_58310): DNA polymerase III subunit tau [K02341; EC 2.7.7.7]
* polC (Enr13x_42180): DNA polymerase III PolC-type [K02342; EC 2.7.7.7]
* priA (Enr13x_69350): Primosomal protein N' [K04066; EC 5.6.2.4]
* addA (Enr13x_50400): ATP-dependent helicase/nuclease subunit A

Name of this pathway: Homologous recombination - Stieleria neptunia
KEGG pathway snep03440
Class: Genetic Information Processing > Replication and repair

Homologous recombination (HR) is essential for the accurate repair of DNA double-strand breaks (DSBs), potentially lethal lesions. HR takes place in the late S-G2 phase of the cell cycle and involves the generation of a single-stranded region of DNA, followed by strand invasion, formation of a Holliday junction, DNA synthesis using the intact strand as a template, branch migration and resolution. It is investigated that RecA/Rad51 family proteins play a central role. The breast cancer susceptibility protein Brca2 and the RecQ helicase BLM (Bloom syndrome mutated) are tumor suppressors that maintain genome integrity, at least in part, through HR.
